Beta oxidation of di-unsaturated fatty acids (n-6) (mitochondrial) in Rhinopithecus bieti
Subsystem of 61621 (GEMsforTrophicLevels), a genome-scale metabolic model of Rhinopithecus bieti. It holds 19 reactions and 18 genes.

- FAD + linoleoyl-CoA -> FADH2 + trans,cis,cis-2,9,12-octadecatrienoyl-CoA in the mitochondria. HMR_3275 (EC 1.3.8.7, 1.3.8.8, 1.3.8.9, 1.3.99.-), encoded by ACADL or ACADM or ACADVL or ACAD9. PMID 8973539, 10407780, 11356167.
- H2O + trans,cis,cis-2,9,12-octadecatrienoyl-CoA -> (3S)-3-hydroxylinoleoyl-CoA in the mitochondria. HMR_3277 (EC 4.2.1.17), encoded by HADHA and EHHADH and ECHS1. PMID 9920399, 10407780, 7923814, 9568246.
- (3S)-3-hydroxylinoleoyl-CoA + NAD+ -> 3-oxolinoleoyl-CoA + H+ + NADH in the mitochondria. HMR_3278 (EC 1.1.1.35, 1.1.1.211), encoded by HADH and HSD17B10 and HADHA. PMID 7846063.
- 3-oxolinoleoyl-CoA + CoA -> acetyl-CoA + cis,cis-palmito-7,10-dienoyl-CoA in the mitochondria. HMR_3279 (EC 2.3.1.16, 1.1.1.211), encoded by (LOC108539481 or ACAA2) and HADHB and HADHA. PMID 10407780, 9920399, 7923814, 9568246.
- cis,cis-palmito-7,10-dienoyl-CoA + FAD -> FADH2 + trans,cis,cis-2,7,10-hexadecatrienoyl-CoA in the mitochondria. HMR_3280 (EC 1.3.8.7, 1.3.8.8, 1.3.8.9, 1.3.99.-), encoded by ACADL or ACADM or ACADVL or ACAD9. PMID 8973539, 10407780, 11356167.
- H2O + trans,cis,cis-2,7,10-hexadecatrienoyl-CoA -> (3S)-3-hydroxy-cis,cis-palmito-7,10-dienoyl-CoA in the mitochondria. HMR_3281 (EC 4.2.1.17), encoded by HADHA and EHHADH and ECHS1. PMID 9920399, 9568246, 7923814, 10407780, 7775433.
- (3S)-3-hydroxy-cis,cis-palmito-7,10-dienoyl-CoA + NAD+ -> 3-oxo-cis,cis-7,10-hexadecadienoyl-CoA + H+ + NADH in the mitochondria. HMR_3282 (EC 1.1.1.35, 1.1.1.211), encoded by HADH and HSD17B10 and HADHA. PMID 10407780, 7775433.
- 3-oxo-cis,cis-7,10-hexadecadienoyl-CoA + CoA -> acetyl-CoA + cis,cis-myristo-5,8-dienoyl-CoA in the mitochondria. HMR_3283 (EC 2.3.1.16, 1.1.1.211), encoded by (LOC108539481 or ACAA2) and HADHB and HADHA. PMID 10407780, 9568246, 7923814, 9920399, 7775433.
- cis,cis-myristo-5,8-dienoyl-CoA + FAD -> FADH2 + trans-2-cis,cis-5,8-tetradecatrienoyl-CoA in the mitochondria. HMR_3284 (EC 1.3.8.7, 1.3.8.8, 1.3.8.9, 1.3.99.-), encoded by ACADL or ACADM or ACADVL or ACAD9. PMID 8973539, 10407780, 11356167.
- H2O + trans-2-cis,cis-5,8-tetradecatrienoyl-CoA -> 3(S)-hydroxy-(5Z,8Z)-tetradecadienoyl-CoA in the mitochondria. HMR_3285 (EC 4.2.1.17), encoded by HADHA and EHHADH and ECHS1.
- 3(S)-hydroxy-(5Z,8Z)-tetradecadienoyl-CoA + NAD+ -> 3-oxo-cis,cis-5,8-tetradecadienoyl-CoA + H+ + NADH in the mitochondria. HMR_3286 (EC 1.1.1.35, 1.1.1.211), encoded by HADH and HSD17B10 and HADHA.
- 3-oxo-cis,cis-5,8-tetradecadienoyl-CoA + CoA -> acetyl-CoA + cis,cis-3,6-dodecadienoyl-CoA in the mitochondria. HMR_3287 (EC 2.3.1.16, 1.1.1.211), encoded by (LOC108539481 or ACAA2) and HADHB and HADHA.
- cis,cis-3,6-dodecadienoyl-CoA -> trans,cis-lauro-2,6-dienoyl-CoA in the mitochondria. HMR_3288 (EC 5.3.3.8, 5.3.3.-), encoded by ECH1 or LOC108520684 or ECI1 or EHHADH or ECI2. PMID 10407780.
- H2O + trans,cis-lauro-2,6-dienoyl-CoA -> (3S)-3-hydroxydodec-cis-6-enoyl-CoA in the mitochondria. HMR_3290 (EC 4.2.1.17), encoded by HADHA and EHHADH and ECHS1. PMID 9920399, 10407780, 7923814, 9568246.
- (3S)-3-hydroxydodec-cis-6-enoyl-CoA + NAD+ -> 3-oxolaur-6-cis-enoyl-CoA + H+ + NADH in the mitochondria. HMR_3292 (EC 1.1.1.35, 1.1.1.211), encoded by HADH and HSD17B10 and HADHA.
- 3-oxolaur-6-cis-enoyl-CoA + CoA -> 4-cis-decenoyl-CoA + acetyl-CoA in the mitochondria. HMR_3293 (EC 2.3.1.16, 1.1.1.211), encoded by (LOC108539481 or ACAA2) and HADHB and HADHA. PMID 7923814, 9920399, 10407780, 9568246.
- 4-cis-decenoyl-CoA + FAD -> 2-trans-4-cis-decadienoyl-CoA + FADH2 in the mitochondria. HMR_3294 (EC 1.3.8.7, 1.3.8.8, 1.3.8.9, 1.3.99.-), encoded by ACADL or ACADM or ACADVL or ACAD9. PMID 8973539, 10407780, 11356167.
- 2-trans-4-cis-decadienoyl-CoA + H+ + NADH -> NAD+ + trans-3-decenoyl-CoA in the mitochondria. 2, 4-Dienoyl Coenzyme A Reductase (NADPH) (EC 1.3.1.34), encoded by DECR1 or DECR2. PMID 7775433, 11356164.
- (2E)-decenoyl-CoA <-> trans-3-decenoyl-CoA in the mitochondria. HMR_3298 (EC 5.3.3.8), encoded by LOC108520684 or ECI1 or ECI2. PMID 11356164, 7775433.